AGORA2 Paeniclostridium sordellii JGS6956: Reactions with no subsystem
Organism: Paeniclostridium sordellii JGS6956
1 reaction.

1. bio1
   0.0030965 10-Formyltetrahydrofolate + 0.0030965 2-Demethylmenaquinone 8 + 0.0030965 5-Methyltetrahydrofolate + 0.0030965 acyl carrier protein + 0.025011 Peptidoglycan polymer (n subunits) + 0.0030965 Adenosylcobalamin + 0.42793 L-alanine + 0.0030965 S-Adenosyl-L-methionine + 0.2467 L-arginine + 0.20083 L-asparagine + 0.20083 L-aspartate + 40.1102 ATP + 0.0030965 calcium(2+) + 0.0030965 Chloride + 0.010648 cardiolipin (tetraoctadecanoyl, n-C18:0) + 0.010648 cardiolipin (14-methyl-hexadecanoyl, anteiso-C17) + 0.010648 cardiolipin (15-methyl-hexadecanoyl, iso-C17) + 0.0030965 CoA + 0.0030965 Co2+ + 0.084104 CTP + 0.0030965 Cu2+ + 0.076147 L-cysteine + 0.023309 dATP + 0.00874 dCTP + 0.00874 dGTP + DNA replication + 0.023309 dTTP + 0.0030965 FAD + 0.0030965 Fe2+ + 0.0030965 Fe3+ + 0.21909 L-glutamine + 0.21909 L-glutamate + 0.50987 Glycine + 0.001806 glycerol teichoic acid (n=45), linked, unsubstituted + 0.001806 glycerol teichoic acid (n=45), linked, D-ala substituted + 0.001806 glycerol teichoic acid (n=45), linked, glucose substituted + 0.0030965 Reduced glutathione + 0.13541 GTP + 35.5403 H2O + 0.079264 L-histidine + 0.2418 L-isoleucine + 0.0030965 potassium + 0.37539 L-leucine + 0.28544 L-lysine + 0.1278 L-methionine + 0.0030965 magnesium + 0.0030965 Mn2+ + 0.0030965 Menaquinone 8 + 0.0030965 NAD+ + 0.0030965 NADP+ + 0.010648 phosphatidylethanolamine (dioctadecanoyl, n-C18:0) + 0.010648 Phosphatidylethanolamine (14-methyl-hexadecanoyl, anteiso-C17) + 0.010648 Phosphatidylethanolamine (15-methyl-hexadecanoyl, iso-C17) + 0.010648 Phosphatidylglycerol (dioctadecanoyl, n-C18:0) + 0.010648 Phosphatidylglycerol (14-methyl-hexadecanoyl, anteiso-C17) + 0.010648 Phosphatidylglycerol (15-methyl-hexadecanoyl, iso-C17) + 0.15452 L-phenylalanine + 0.0030965 Protoheme + 0.18435 L-proline + Protein biosynthesis + 0.0030965 Putrescine + 0.0030965 Pyridoxal 5-phosphate + 0.0030965 Ubiquinone-8 + 0.0030965 Riboflavin + RNA transcription + 0.17946 L-serine + 0.0030965 Siroheme + 0.0030965 sulfate + 0.0030965 Spermidine + 0.001885 minor teichoic acid (acetylgalactosamine glucose phosphate, n=30) + 0.0030965 5,6,7,8-Tetrahydrofolate + 0.0030965 Thiamine diphosphate + 0.21107 L-threonine + 0.047202 L-tryptophan + 0.12068 L-tyrosine + 0.025011 Undecaprenyl diphosphate + 0.090832 UTP + 0.35223 L-valine + 0.0030965 Zinc → 0.025011 Peptidoglycan polymer (n-1 subunits) + 40 ADP + 0.0030965 apoprotein + Produced biomass + 0.0030965 Cobinamide + 0.0030965 5,6-Dimethylbenzimidazole + 40 H+ + 39.9969 phosphate + 0.48462 Diphosphate  (cytoplasm)